Organism: Metschnikowia bicuspidata. Proteins placed by automatic annotation (unreviewed entries).

Sub-pathway: succinate from succinyl-CoA (ligase route)
Step 1 of 1: succinate--CoA ligase (ADP-forming) (EC 6.2.1.5). Genes: METBISCDRAFT_30972 (A0A4P9ZDB6)
  succinate + ATP + CoA = succinyl-CoA + ADP + phosphate [RHEA:17661]

Sub-pathway: fumarate from succinate (eukaryal route)
Step 1 of 1: succinate dehydrogenase (EC 1.3.5.1). Genes: METBISCDRAFT_11226 (A0A4P9ZKQ2), METBISCDRAFT_22555 (A0A4V1J391)
  a quinone + succinate = fumarate + a quinol [RHEA:40523]

Pathway: tricarboxylic acid cycle (carbohydrate metabolism) in Metschnikowia bicuspidata.
